Pathway: Cobalamin transport and metabolism - Acinetobacter calcoaceticus
KEGG pathway acal04980
Organism: Acinetobacter calcoaceticus (Prokaryotes > Bacteria > other Gammaproteobacteria > Acinetobacter)
Genes are placed on KEGG's reference pathway by orthology. The organism may not use every step.
Class: Organismal Systems > Digestive system

[Interactions and regulation (reference wiring, genes placed by orthology)]
* BUM88_16540 [MMAB] activates Cob(II)alamin by binding.

[Genes]
* BUM88_16540: ATP--cob(I)alamin adenosyltransferase [K00798; EC 2.5.1.17]
* BUM88_04690: methionine synthase [K00548; EC 2.1.1.13]
